Organism: Bradyrhizobium nanningense. Proteins placed by automatic annotation (unreviewed entries).

Member: D-glycero-beta-D-manno-heptose-7-phosphate kinase (EC 2.7.1.167); D-glycero-beta-D-manno-heptose 1-phosphate adenylyltransferase (EC 2.7.7.70). Genes: hldE (XH99_12410, A0A4Q0S5N4)
  D-glycero-beta-D-manno-heptose 7-phosphate + ATP = D-glycero-beta-D-manno-heptose 1,7-bisphosphate + ADP + H(+) [RHEA:27473]
  D-glycero-beta-D-manno-heptose 1-phosphate + ATP + H(+) = ADP-D-glycero-beta-D-manno-heptose + diphosphate [RHEA:27465]
Member: lipid IVA 3-deoxy-D-manno-octulosonic acid transferase (EC 2.4.99.12). Genes: XH99_30385 (A0A4Q0RVS9)
  lipid IVA (E. coli) + CMP-3-deoxy-beta-D-manno-octulosonate = alpha-Kdo-(2->6)-lipid IVA (E. coli) + CMP + H(+) [RHEA:28066]

Pathway: LPS core biosynthesis (bacterial outer membrane biogenesis) in Bradyrhizobium nanningense.
